One subsystem of Haecon_GEMv07 (haecon-GEM), a genome-scale metabolic model of Haemonchus contortus: 23 reactions and 29 genes.

1. Propanoate:CoA ligase (AMP-forming)
   ATP + CoA + propanoate -> AMP + PPi + propanoyl-CoA  (cytosol)
   Genes: V3C99_001327
   Evidence: PMID 11013297, 10843999, 11150295, 1924964, 2009071, 7341659

2. Propionyladenylate:CoA propionyltransferase
   AMP + H+ + propanoyl-CoA <-> CoA + propinol adenylate  (cytosol)
   Genes: V3C99_001327
   Evidence: PMID 10843999, 1924964, 2009071, 2884217, 7341659

3. propanoyl-CoA:oxaloacetate C-propanoyltransferase (thioester-hydrolysing, 1-carboxyethyl-forming)
   H2O + OAA + propanoyl-CoA -> 2-methylcitrate + CoA + H+  (cytosol)

4. Propanoate:CoA ligase (AMP-forming)
   ATP + CoA + propanoate -> AMP + PPi + propanoyl-CoA  (mitochondria)
   Genes: V3C99_001327
   Evidence: PMID 10843999, 11150295, 1924964, 2009071, 7341659

5. MAR03212
   FAD + propanoyl-CoA -> acrylyl-CoA + FADH2  (mitochondria)
   Genes: V3C99_007870 or V3C99_011767 or V3C99_014903 or V3C99_014905
   Evidence: PMID 10502673, 3597357, 4062874

6. Formation of 2-Methyl-3-Oxo-Valeryl Coa
   2 propanoyl-CoA <-> CoA + 2-Methyl-3-Oxo-Valeryl Coenzyme A  (mitochondria)
   Genes: V3C99_011432

7. Formation of 2-Methyl-3-Oxo-Valerate
   H2O + 2-Methyl-3-Oxo-Valeryl Coenzyme A -> CoA + H+ + 2-Methyl-3-Oxo-Valerate  (mitochondria)

8. MAR03800
   2-oxobutyrate + CoA + NAD+ -> CO2 + NADH + propanoyl-CoA  (mitochondria)
   Genes: V3C99_000751 and V3C99_003430 and V3C99_007839 and V3C99_012238
   Evidence: PMID 2649080, 283398, 3718468, 9381974

9. malonyl-CoA carboxy-lyase (acetyl-CoA-forming)
   H+ + malonyl-CoA -> acetyl-CoA + CO2  (cytosol)
   Genes: V3C99_005741
   Evidence: PMID 101148, 10455107, 15003260, 4180063, 4731972, 5578610, 9869665

10. malonyl-CoA carboxy-lyase (acetyl-CoA-forming)
   H+ + malonyl-CoA -> acetyl-CoA + CO2  (mitochondria)
   Genes: V3C99_005741
   Evidence: PMID 101148, 10455107, 15003260, 4180063, 4731972, 5578610, 9869665

11. malonyl-CoA carboxy-lyase (acetyl-CoA-forming)
   H+ + malonyl-CoA -> acetyl-CoA + CO2  (peroxisome)
   Genes: V3C99_005741
   Evidence: PMID 101148, 10455107, 15003260, 4180063, 4731972, 5578610, 9869665

12. ATP:propanoate adenylyltransferase
   ATP + H+ + propanoate -> PPi + propinol adenylate  (cytosol)
   Genes: V3C99_001327
   Evidence: PMID 10843999, 1924964, 2009071, 2884217, 7341659

13. ATP:propanoate adenylyltransferase
   ATP + H+ + propanoate -> PPi + propinol adenylate  (mitochondria)
   Genes: V3C99_001327
   Evidence: PMID 10843999, 1924964, 2009071, 2884217, 7341659

14. Acetoacetate carboxy-lyase (acetone-forming)
   acetoacetate + H+ -> acetone + CO2  (mitochondria)
   Evidence: PMID 4076528, 4624981, 963888

15. MAR04741
   3-hydroxypropionyl-CoA + H2O -> CoA + H+ + hydracrylate  (mitochondria)
   Genes: V3C99_000787
   Evidence: PMID 10989434, 8188708, 8824301

16. 3-hydroxypropanoate:NAD+ oxidoreductase
   hydracrylate + NAD+ -> 3-oxopropanoate + H+ + NADH  (mitochondria)
   Genes: V3C99_011012
   Evidence: PMID 13672942

17. 3-Oxopropanoate:NAD+ oxidoreductase (decarboxylating, CoA-acetylating)
   3-oxopropanoate + CoA + NAD+ -> acetyl-CoA + CO2 + NADH  (mitochondria)
   Genes: V3C99_011242
   Evidence: PMID 10989432, 1527093, 2768248, 4285894

18. 3-oxopropionyl-CoA:NAD+ oxidoreductase
   2 H+ + malonyl-CoA + NADPH <-> H2O + NADP+ + 3-oxopropionyl-CoA  (mitochondria)

19. 3-hydroxypropionyl-CoA:NADP+ oxidoreductase
   3-hydroxypropionyl-CoA + NADP+ <-> H+ + NADPH + 3-oxopropionyl-CoA  (mitochondria)
   Genes: V3C99_000626 or V3C99_004111 or V3C99_007878 or V3C99_010602 or V3C99_011043 or V3C99_011047 or V3C99_011048 or V3C99_013074 or V3C99_013773 or V3C99_013775 or V3C99_015227 or V3C99_015840 or V3C99_016856 or V3C99_017814 or V3C99_019223

20. 3-Hydroxypropionate Dehydrogenase
   NAD+ + hydracrylate <-> H+ + NADH + 3-oxopropanoate  (cytosol)
   Evidence: PMID 4507604

21. Acetate Coenzyme A Ligase (ADP-Forming)
   ATP + CoA + propanoate -> ADP + Pi + propanoyl-CoA  (cytosol)
   Genes: V3C99_001327
   Evidence: PMID 10843999

22. 2-Methylisocitrate Dehydratase
   H2O + (Z)-But-2-Ene-1,2,3-Tricarboxylate <-> (2S,3R)-3-Hydroxybutane-1,2,3-Tricarboxylate  (cytosol)
   Evidence: PMID 7675781, 856801

23. Formation of 2-Methyl-3-Hydroxy-Valerate
   H+ + NADH + 2-Methyl-3-Oxo-Valerate <-> NAD+ + 2-Methyl-3-Hydroxy-Valerate  (cytosol)

Subsystem: Propanoate metabolism